228230.4 (emmamglass/ProbioticsAndWomensHealth): Biosynthesis of type II polyketide products
Organism: Mycolicibacterium canariasense
3 reactions and 4 genes.
The model file names no subsystems; reactions are grouped by the subsystem or pathway that their identifiers have in BiGG, VMH, KEGG or MetaCyc, so a group may be only a fragment of its pathway.
Gene identifiers with a prefix, such as sdv:BN159_2506, appear to be sequence matches in KEGG and can belong to other species.

- (S)-DNPA + 2 H+ ⇌ 5-Deoxodihydrokalafungin in the cytosol. rxn04527, encoded by sdv:BN159_2506 or sco:SCO5075.
- epsilon-Rhodomycin T + H2O ⇌ 15-Demethoxy-epsilon-rhodomycin + H+ + Methanol in the cytosol. epsilon-rhodomycin-T acylhydrolase, encoded by ag:AAA83422.
- Plicamycin → 4'-keto-mithramycin + 2 H+ in the cytosol. R09354, encoded by ag:CAK50787.

Genes: sdv:BN159_2506, sco:SCO5075, ag:AAA83422, ag:CAK50787